Organism: Elaeis guineensis
Source: OilpalmCyc enzyme list, placed on PMN pathways by enzyme name (computationally predicted pathway/genome database)

Steps:
1. GMP + H2O => guanosine + phosphate (EC 3.1.3.5)
   no enzyme is linked to this step in the database
2. guanosine + H2O => D-ribofuranose + guanine (EC 3.2.2.1)
   no enzyme is linked to this step in the database
3. H+ + H2O + guanine => xanthine + ammonium (EC 3.5.4.3)
   enzyme: guanine deaminase, encoded by p5.00_sc00148_p0031, p5.00_sc00010_p0008
4. xanthine + NAD+ + H2O <=> urate + NADH + H+ (EC 1.17.1.4)
   enzyme: xanthine:NAD+ oxidoreductase, encoded by p5.00_sc00137_p0001, p5.00_sc00137_p0002, p5.00_sc00137_p0003

Genes (5): p5.00_sc00148_p0031, p5.00_sc00010_p0008, p5.00_sc00137_p0001, p5.00_sc00137_p0002, p5.00_sc00137_p0003

Pathway name: guanosine nucleotides degradation II

Identifier: PWY-6606
Pathway class: Guanosine Nucleotide Degradation
Part of: superpathway of guanosine nucleotides degradation (plants)
Evidence in the reference record: computational

Summary (from the reference record of this pathway):
General Background The distinction between nucleoside degradation and salvage is not always straight forward. A general rule is that degradation pathways start with the nucleotide forms and convert them to simpler forms, eventually leading to complete mineralization, while salvage pathways start with either the nucleoside or the free base form, and convert those to the nucleotide forms. Nucleotide recycling is achieved by a combination of both types - a nucleotide is partially degraded via a degradation pathway, but the products are shuttled into a salvage pathway rather then towrds complete mineralization. About This Pathway In most plants, purine nucleotides are completely degraded to CO2 and ammonia via the ureides S-allantoin and allantoate. This degradation proceeds via the intermediates xanthine and urate. The initial step of GMP degradation in this pathway is the conversion of GMP to guanosine, which can be degraded to xanthine via guanine. The enzyme that converts guanosine to guanine, guanosine deaminase, has been reported in fungi [PMID 7551735] and green plants. A different route from guanosine to xanthine is described in guanosine nucleotides degradation I. xanthine is converted to urate by xanthine dehydrogenase [PMID 14726515], and the latter is converted to S-allantoin as described in urate degradation to allantoin. This plant/fungal pathway is very similar to that found in mammals. However, mammals do not have the enzyme guanosine deaminase (EC 3.5.4.15) and instead use purine nucleoside phosphorylase (EC 2.4.2.1) [PMID 14725335] (see pathway guanosine nucleotides degradation III).
